Glyoxylate cycle in Thauera humireducens

Class: Carbohydrate metabolism. Proteins placed by automatic annotation (unreviewed entries).

Sub-pathway: (S)-malate from isocitrate
Step 2 of 2: malate synthase (EC 2.3.3.9). Genes: glcB (AC731_007925, A0A127K5E3)
  glyoxylate + acetyl-CoA + H2O = (S)-malate + CoA + H(+) [RHEA:18181]
